Organism: Methanosphaerula palustris E1-9c, genome GCF_000021965.1 (Euryarchaeota); 1 of 2 orthologous groups of one pathway present.

- AdhE, Succinate-semialdehyde dehydrogenase (COG1012; EC 1.2.1.16): MPAL_RS02860 (WP_012617257.1, 476 aa)
Not found in this genome: PutA (COG0506)

Pathway or system: Proline degradation.
